A KEGG organism pathway
Organism: Deinococcus psychrotolerans (Prokaryotes > Bacteria > Deinococcota > Deinococcus)
Genes are placed on KEGG's reference pathway by orthology. The organism may not use every step.

## Reactions
L-Tyrosine <=> 3-(4-Hydroxyphenyl)pyruvate. L-Tyrosine + 2-Oxoglutarate <=> 3-(4-Hydroxyphenyl)pyruvate + L-Glutamate (R00734, EC 2.6.1.1, 2.6.1.9). Catalysed by aspartate aminotransferase: EHF33_04780; histidinol-phosphate aminotransferase: EHF33_11445, EHF33_19225.
Prephenate => 3-(4-Hydroxyphenyl)pyruvate. Prephenate + NAD+ <=> 3-(4-Hydroxyphenyl)pyruvate + CO2 + NADH + H+ (R01728, EC 1.3.1.12). Catalysed by prephenate dehydrogenase: EHF33_00790.

This pathway is Novobiocin biosynthesis - Deinococcus psychrotolerans.
KEGG pathway dph00401
Class: Metabolism > Biosynthesis of other secondary metabolites
